Organism: Coffea canephora
Source: MapMan bin assignment (PLAZA 5.0)

Genes assigned to this bin (2):
- Cc02_g02800
- Cc02_g02790

MapMan bin: RNA processing > RNA 3'-end processing > mRNA polyadenylation > Cleavage and Polyadenylation Specificity Factor (CPSF) complex > component CPSF100/Ydh1
Identifier: 16.3.1.2.2
Parent bin: RNA processing > RNA 3'-end processing > mRNA polyadenylation > Cleavage and Polyadenylation Specificity Factor (CPSF) complex
